Pathway: Fructose and mannose metabolism - Photobacterium piscicola
KEGG pathway ppil00051
Organism: Photobacterium piscicola (Prokaryotes > Bacteria > other Gammaproteobacteria > Photobacterium)
The steps and any description are KEGG's general ones. This genome's genes are matched to them by orthology.
Only part of this genome's gene assignments is listed here.
Class: Metabolism > Carbohydrate metabolism

[Reactions]
  D-Fructose 6-phosphate <=> D-Mannose 6-phosphate. D-Mannose 6-phosphate <=> D-Fructose 6-phosphate (R00772, EC 5.3.1.8). Catalysed by mannose-6-phosphate isomerase: manA (ACJZU6_05720).
  D-Fructose 6-phosphate => D-Fructose 1,6-bisphosphate. ATP + D-Fructose 6-phosphate <=> ADP + D-Fructose 1,6-bisphosphate (R00756, EC 2.7.1.11). Catalysed by 6-phosphofructokinase 1: pfkA (ACJZU6_02595).
  D-Fructose 1,6-bisphosphate => D-Fructose 6-phosphate. D-Fructose 1,6-bisphosphate + H2O <=> D-Fructose 6-phosphate + Orthophosphate (R00762, EC 3.1.3.11). Catalysed by fructose-1,6-bisphosphatase II: glpX (ACJZU6_02625); fructose-1,6-bisphosphatase I: fbp (ACJZU6_14530).
  D-Fructose 1,6-bisphosphate <=> D-Glyceraldehyde 3-phosphate. D-Fructose 1,6-bisphosphate <=> Glycerone phosphate + D-Glyceraldehyde 3-phosphate (R01068, EC 4.1.2.13). Catalysed by fructose-bisphosphate aldolase, class II: fbaA (ACJZU6_04045).
  D-Glyceraldehyde 3-phosphate <=> Glycerone phosphate (R01015, EC 5.3.1.1). Catalysed by triosephosphate isomerase (TIM): tpiA (ACJZU6_02605).
  D-Fructose 1-phosphate <=> Glycerone phosphate + D-Glyceraldehyde (R02568, EC 4.1.2.13). Catalysed by fructose-bisphosphate aldolase, class II: fbaA.
  D-Fructose 1-phosphate => D-Fructose 1,6-bisphosphate. ATP + D-Fructose 1-phosphate <=> ADP + D-Fructose 1,6-bisphosphate (R13203, EC 2.7.1.56). Catalysed by 1-phosphofructokinase: pfkB (ACJZU6_09930).
  D-Fructose => D-Fructose 1-phosphate. Protein N(pi)-phospho-L-histidine + D-Fructose <=> Protein histidine + D-Fructose 1-phosphate (R03232, EC 2.7.1.202). Catalysed by fructose PTS system EIIB component: ACJZU6_05705; fructose PTS system EIIBC or EIIC component: fruA (ACJZU6_09925).
